Path2Models BMID000000140938: Phenylalanine metabolism
Organism: Paramecium tetraurelia strain d4-2
9 reactions and 13 genes.
The model assigns no subsystems; reactions are grouped by the KEGG pathway of their KEGG reaction, so a group may be only a fragment of its pathway. Arrows are two-way because the pipeline did not curate directions.

reaction | equation | compartment | EC | gene rule | PMID
MNXR4257_i: L-phenylalanine carboxy-lyase (phenylethylamine-forming) | H(+) + L-phenylalanine <-> CO(2) + phenylethylamine | intracellular | 4.1.1.28, 4.1.1.53 | GSPATT00035189001 | -
MNXR4405_i: Phenylpyruvate:oxygen oxidoreductase (hydroxylating,decarboxylating) | CO(2) + (2-hydroxyphenyl)acetate <-> keto-phenylpyruvate + dioxygen | intracellular | 1.13.11.27 | GSPATT00000389001 or GSPATT00003696001 or PTMB.142c | -
MNXR4243_i: L-Phenylalanine,tetrahydrobiopterin:oxygen oxidoreductase (4-hydroxylating) | 5,6,7,8-tetrahydrobiopterin + dioxygen + L-phenylalanine <-> H2O + D-erythro-7,8-dihydrobiopterin + L-tyrosine zwitterion | intracellular | 1.14.16.1 | GSPATT00004497001 or GSPATT00031660001 | -
MNXR10200_i: L-Phenylalanine:oxygen oxidoreductase (deaminating) | H2O + dioxygen + L-phenylalanine <-> NH4(+) + keto-phenylpyruvate + hydrogen peroxide | intracellular | 1.4.3.2 | GSPATT00003669001 or GSPATT00011187001 or GSPATT00023219001 or GSPATT00023966001 | -
MNXR7121_i: L-phenylalanine:NAD+ oxidoreductase (deaminating) | H2O + NAD(+) + L-phenylalanine <-> H(+) + NADH(2-) + NH4(+) + keto-phenylpyruvate | intracellular | 1.4.1.20, 1.4.1.9 | GSPATT00003669001 or GSPATT00011187001 or GSPATT00023219001 or GSPATT00023966001 | -
MNXR60328_i: (S)-3-hydroxyacyl-CoA:NAD+ oxidoreductase | H(+) + NADH(2-) + 3-oxoadipyl-CoA(5-) <-> 3-hydroxyadipyl-CoA + NAD(+) | intracellular | 1.1.1.157, 1.1.1.35 | GSPATT00024383001 or GSPATT00031585001 | -
MNXR60329_i: (3S)-3-hydroxyacyl-CoA hydro-lyase | H2O + 2,3-didehydroadipoyl-CoA <-> 3-hydroxyadipyl-CoA | intracellular | 4.2.1.17 | GSPATT00037598001 | -
MNXR32168_i: L-Phenylalanine:2-oxoglutarate aminotransferase | 2-oxoglutarate + L-phenylalanine <-> keto-phenylpyruvate + L-glutamate | intracellular | 2.6.1.1, 2.6.1.24, 2.6.1.42, 2.6.1.5, 2.6.1.57, 2.6.1.58, 2.6.1.60, 2.6.1.7, 2.6.1.9 | GSPATT00003669001 or GSPATT00011187001 or GSPATT00023219001 or GSPATT00023966001 | -
MNXR8072_i: L-phenylalanine:pyruvate aminotransferase | pyruvate + L-phenylalanine <-> keto-phenylpyruvate + L-alanine zwitterion | intracellular | 2.6.1.58 | GSPATT00003669001 or GSPATT00011187001 or GSPATT00023219001 or GSPATT00023966001 | -

Genes: GSPATT00035189001, GSPATT00000389001, GSPATT00003696001, PTMB.142c, GSPATT00003669001, GSPATT00011187001, GSPATT00023219001, GSPATT00023966001, GSPATT00004497001, GSPATT00031660001, GSPATT00024383001, GSPATT00031585001, GSPATT00037598001